Phosphatidylglycerol biosynthesis in Pseudomonas guineae

Class: Phospholipid metabolism. Proteins placed by automatic annotation (unreviewed entries).

Sub-pathway: phosphatidylglycerol from CDP-diacylglycerol
Step 2 of 2: phosphatidylglycerophosphatase (EC 3.1.3.27). Genes: SAMN05216206_2941 (A0A1I3LFX6)
  a 1,2-diacyl-sn-glycero-3-phospho-(1'-sn-glycero-3'-phosphate) + H2O = a 1,2-diacyl-sn-glycero-3-phospho-(1'-sn-glycerol) + phosphate [RHEA:33751]
